# Fatty acid degradation - Pseudoxanthomonas winnipegensis
KEGG pathway pwi00071
Organism: Pseudoxanthomonas winnipegensis (Prokaryotes > Bacteria > other Gammaproteobacteria > Pseudoxanthomonas)
Projected from a reference pathway through KEGG orthologs, so not all of it need apply to this organism.
Class: Metabolism > Lipid metabolism

[beta-Oxidation (module M00087, complete in this genome)]
(1) Palmitoyl-CoA => trans-Hexadec-2-enoyl-CoA. Palmitoyl-CoA + FAD <=> trans-Hexadec-2-enoyl-CoA + FADH2 (R01279, EC 1.3.99.-). Catalysed by acyl-CoA dehydrogenase: MWN52_13980.
(2) trans-Hexadec-2-enoyl-CoA <=> (S)-3-Hydroxyhexadecanoyl-CoA. (S)-3-Hydroxyhexadecanoyl-CoA <=> trans-Hexadec-2-enoyl-CoA + H2O (R04738, EC 4.2.1.17). Catalysed by enoyl-CoA hydratase: MWN52_01225; 3-hydroxyacyl-CoA dehydrogenase / enoyl-CoA hydratase / 3-hydroxybutyryl-CoA epimerase: MWN52_06490.
(3) (S)-3-Hydroxyhexadecanoyl-CoA <=> 3-Oxopalmitoyl-CoA. (S)-3-Hydroxyhexadecanoyl-CoA + NAD+ <=> 3-Oxopalmitoyl-CoA + NADH + H+ (R04737, EC 1.1.1.35). Catalysed by 3-hydroxyacyl-CoA dehydrogenase / enoyl-CoA hydratase / 3-hydroxybutyryl-CoA epimerase: MWN52_06490; 3-hydroxyacyl-CoA dehydrogenase: MWN52_09150.
(4) 3-Oxopalmitoyl-CoA <=> Tetradecanoyl-CoA + Acetyl-CoA. Tetradecanoyl-CoA + Acetyl-CoA <=> CoA + 3-Oxopalmitoyl-CoA (R03991, EC 2.3.1.16). Catalysed by acetyl-CoA acyltransferase: MWN52_09145.
(5) Tetradecanoyl-CoA => trans-Tetradec-2-enoyl-CoA. Tetradecanoyl-CoA + FAD <=> trans-Tetradec-2-enoyl-CoA + FADH2 (R03990, EC 1.3.99.-). Catalysed by acyl-CoA dehydrogenase: MWN52_13980.
(6) trans-Tetradec-2-enoyl-CoA <=> (S)-3-Hydroxytetradecanoyl-CoA. (S)-3-Hydroxytetradecanoyl-CoA <=> trans-Tetradec-2-enoyl-CoA + H2O (R04740, EC 4.2.1.17). Catalysed by enoyl-CoA hydratase: MWN52_01225; 3-hydroxyacyl-CoA dehydrogenase / enoyl-CoA hydratase / 3-hydroxybutyryl-CoA epimerase: MWN52_06490.
(7) (S)-3-Hydroxytetradecanoyl-CoA <=> 3-Oxotetradecanoyl-CoA. (S)-3-Hydroxytetradecanoyl-CoA + NAD+ <=> 3-Oxotetradecanoyl-CoA + NADH (R04739, EC 1.1.1.35). Catalysed by 3-hydroxyacyl-CoA dehydrogenase / enoyl-CoA hydratase / 3-hydroxybutyryl-CoA epimerase: MWN52_06490; 3-hydroxyacyl-CoA dehydrogenase: MWN52_09150.
(8) 3-Oxotetradecanoyl-CoA <=> Lauroyl-CoA + Acetyl-CoA. Lauroyl-CoA + Acetyl-CoA <=> CoA + 3-Oxotetradecanoyl-CoA (R03858, EC 2.3.1.16). Catalysed by acetyl-CoA acyltransferase: MWN52_09145.
(9) Lauroyl-CoA => 2-trans-Dodecenoyl-CoA. Lauroyl-CoA + FAD <=> 2-trans-Dodecenoyl-CoA + FADH2 (R03857, EC 1.3.99.-). Catalysed by acyl-CoA dehydrogenase: MWN52_13980.
(10) 2-trans-Dodecenoyl-CoA <=> (S)-3-Hydroxydodecanoyl-CoA. (S)-3-Hydroxydodecanoyl-CoA <=> 2-trans-Dodecenoyl-CoA + H2O (R04170, EC 4.2.1.17). Catalysed by enoyl-CoA hydratase: MWN52_01225; 3-hydroxyacyl-CoA dehydrogenase / enoyl-CoA hydratase / 3-hydroxybutyryl-CoA epimerase: MWN52_06490.
(11) (S)-3-Hydroxydodecanoyl-CoA <=> 3-Oxododecanoyl-CoA. (S)-3-Hydroxydodecanoyl-CoA + NAD+ <=> 3-Oxododecanoyl-CoA + NADH + H+ (R04741, EC 1.1.1.35). Catalysed by 3-hydroxyacyl-CoA dehydrogenase / enoyl-CoA hydratase / 3-hydroxybutyryl-CoA epimerase: MWN52_06490; 3-hydroxyacyl-CoA dehydrogenase: MWN52_09150.
(12) 3-Oxododecanoyl-CoA <=> Decanoyl-CoA + Acetyl-CoA. Decanoyl-CoA + Acetyl-CoA <=> CoA + 3-Oxododecanoyl-CoA (R04742, EC 2.3.1.16). Catalysed by acetyl-CoA acyltransferase: MWN52_09145.
(13) Decanoyl-CoA => trans-Dec-2-enoyl-CoA. Decanoyl-CoA + FAD <=> trans-Dec-2-enoyl-CoA + FADH2 (R04754, EC 1.3.99.-). Catalysed by acyl-CoA dehydrogenase: MWN52_13980.
(14) trans-Dec-2-enoyl-CoA <=> (S)-Hydroxydecanoyl-CoA. (S)-Hydroxydecanoyl-CoA <=> trans-Dec-2-enoyl-CoA + H2O (R04744, EC 4.2.1.17). Catalysed by enoyl-CoA hydratase: MWN52_01225; 3-hydroxyacyl-CoA dehydrogenase / enoyl-CoA hydratase / 3-hydroxybutyryl-CoA epimerase: MWN52_06490.
(15) (S)-Hydroxydecanoyl-CoA <=> 3-Oxodecanoyl-CoA. (S)-Hydroxydecanoyl-CoA + NAD+ <=> 3-Oxodecanoyl-CoA + NADH + H+ (R04743, EC 1.1.1.35). Catalysed by 3-hydroxyacyl-CoA dehydrogenase: MWN52_09150.
(16) 3-Oxodecanoyl-CoA <=> Octanoyl-CoA + Acetyl-CoA. Octanoyl-CoA + Acetyl-CoA <=> CoA + 3-Oxodecanoyl-CoA (R03778, EC 2.3.1.16). Catalysed by acetyl-CoA acyltransferase: MWN52_09145.
(17) Octanoyl-CoA => trans-Oct-2-enoyl-CoA. Octanoyl-CoA + FAD <=> trans-Oct-2-enoyl-CoA + FADH2 (R03777, EC 1.3.99.-). Catalysed by acyl-CoA dehydrogenase: MWN52_13980.
(18) trans-Oct-2-enoyl-CoA <=> (S)-3-Hydroxyoctanoyl-CoA. (S)-3-Hydroxyoctanoyl-CoA <=> trans-Oct-2-enoyl-CoA + H2O (R04746, EC 4.2.1.17). Catalysed by enoyl-CoA hydratase: MWN52_01225; 3-hydroxyacyl-CoA dehydrogenase / enoyl-CoA hydratase / 3-hydroxybutyryl-CoA epimerase: MWN52_06490.
(19) (S)-3-Hydroxyoctanoyl-CoA <=> 3-Oxooctanoyl-CoA. (S)-3-Hydroxyoctanoyl-CoA + NAD+ <=> 3-Oxooctanoyl-CoA + NADH + H+ (R04745, EC 1.1.1.35). Catalysed by 3-hydroxyacyl-CoA dehydrogenase / enoyl-CoA hydratase / 3-hydroxybutyryl-CoA epimerase: MWN52_06490; 3-hydroxyacyl-CoA dehydrogenase: MWN52_09150.
(20) 3-Oxooctanoyl-CoA <=> Hexanoyl-CoA + Acetyl-CoA. Hexanoyl-CoA + Acetyl-CoA <=> CoA + 3-Oxooctanoyl-CoA (R04747, EC 2.3.1.16). Catalysed by acetyl-CoA acyltransferase: MWN52_09145.
(21) Hexanoyl-CoA => trans-Hex-2-enoyl-CoA. Hexanoyl-CoA + FAD <=> trans-Hex-2-enoyl-CoA + FADH2 (R04751, EC 1.3.99.-). Catalysed by acyl-CoA dehydrogenase: MWN52_13980.
(22) trans-Hex-2-enoyl-CoA <=> (S)-Hydroxyhexanoyl-CoA. (S)-Hydroxyhexanoyl-CoA <=> trans-Hex-2-enoyl-CoA + H2O (R04749, EC 4.2.1.17). Catalysed by enoyl-CoA hydratase: MWN52_01225; 3-hydroxyacyl-CoA dehydrogenase / enoyl-CoA hydratase / 3-hydroxybutyryl-CoA epimerase: MWN52_06490.
(23) (S)-Hydroxyhexanoyl-CoA <=> 3-Oxohexanoyl-CoA. (S)-Hydroxyhexanoyl-CoA + NAD+ <=> 3-Oxohexanoyl-CoA + NADH + H+ (R04748, EC 1.1.1.35). Catalysed by 3-hydroxyacyl-CoA dehydrogenase / enoyl-CoA hydratase / 3-hydroxybutyryl-CoA epimerase: MWN52_06490; 3-hydroxyacyl-CoA dehydrogenase: MWN52_09150.
(24) 3-Oxohexanoyl-CoA <=> Butanoyl-CoA + Acetyl-CoA. Acetyl-CoA + Butanoyl-CoA <=> CoA + 3-Oxohexanoyl-CoA (R01177, EC 2.3.1.16, 2.3.1.9). Catalysed by acetyl-CoA C-acetyltransferase: MWN52_08990, MWN52_18515; acetyl-CoA acyltransferase: MWN52_09145.
(25) Butanoyl-CoA => Crotonoyl-CoA. Butanoyl-CoA + FAD <=> FADH2 + Crotonoyl-CoA (R01175, EC 1.3.99.-). Catalysed by acyl-CoA dehydrogenase: MWN52_13980.
(26) Crotonoyl-CoA <=> (S)-3-Hydroxybutanoyl-CoA. (S)-3-Hydroxybutanoyl-CoA <=> Crotonoyl-CoA + H2O (R03026, EC 4.2.1.17). Catalysed by enoyl-CoA hydratase: MWN52_01225; 3-hydroxyacyl-CoA dehydrogenase / enoyl-CoA hydratase / 3-hydroxybutyryl-CoA epimerase: MWN52_06490.
(27) (S)-3-Hydroxybutanoyl-CoA <=> Acetoacetyl-CoA. (S)-3-Hydroxybutanoyl-CoA + NAD+ <=> Acetoacetyl-CoA + NADH + H+ (R01975, EC 1.1.1.35). Catalysed by 3-hydroxyacyl-CoA dehydrogenase / enoyl-CoA hydratase / 3-hydroxybutyryl-CoA epimerase: MWN52_06490; 3-hydroxyacyl-CoA dehydrogenase: MWN52_09150.
(28) Acetoacetyl-CoA <=> Acetyl-CoA. 2 Acetyl-CoA <=> CoA + Acetoacetyl-CoA (R00238, EC 2.3.1.16, 2.3.1.9). Catalysed by acetyl-CoA C-acetyltransferase: MWN52_08990, MWN52_18515; acetyl-CoA acyltransferase: MWN52_09145.

[Further reactions]
  Hexadecanoic acid <=> Palmitoyl-CoA. ATP + Hexadecanoic acid + CoA <=> AMP + Palmitoyl-CoA + Diphosphate (R01280, EC 6.2.1.3). Catalysed by long-chain-fatty-acid---CoA ligase: MWN52_09250, MWN52_00100.
  (S)-3-Hydroxybutanoyl-CoA <=> (R)-3-Hydroxybutanoyl-CoA (R03276, EC 5.1.2.3). Catalysed by 3-hydroxyacyl-CoA dehydrogenase / enoyl-CoA hydratase / 3-hydroxybutyryl-CoA epimerase: MWN52_06490.
  Primary alcohol <=> Aldehyde. Primary alcohol + NAD+ <=> Aldehyde + NADH + H+ (R00623, EC 1.1.1.1). Catalysed by S-(hydroxymethyl)glutathione dehydrogenase / alcohol dehydrogenase: MWN52_17335; alcohol dehydrogenase, propanol-preferring: adhP (MWN52_00285).

[Modules complete in this genome]
  beta-Oxidation, acyl-CoA synthesis (M00086)
  beta-Oxidation (M00087)
